Phytohormone action > jasmonic acid > perception and signal transduction
Lonicera japonica, MapMan bin assignment (PLAZA 5.0)

Identifier: 11.7.2
Parent bin: Phytohormone action > jasmonic acid
Child terms with annotated genes: Phytohormone action > jasmonic acid > perception and signal transduction > receptor complex (3)

Phytohormone action > jasmonic acid > perception and signal transduction > receptor complex (3):
- Lj1C950G16
- Lj7A689T75
- Lj8C72G3
